A KEGG organism pathway
Organism: Chloracidobacterium sp. MS 40/45 (Prokaryotes > Bacteria > Acidobacteriota > Chloracidobacterium)
Projected from a reference pathway through KEGG orthologs, so not all of it need apply to this organism.

Reaction sequence 1 (genes listed for only part of it)
1. UDP-N-acetyl-alpha-D-glucosamine => UDP-3-O-(3-hydroxytetradecanoyl)-N-acetylglucosamine. (3R)-3-Hydroxytetradecanoyl-[acyl-carrier protein] + UDP-N-acetyl-alpha-D-glucosamine <=> Acyl-carrier protein + UDP-3-O-(3-hydroxytetradecanoyl)-N-acetylglucosamine (R04567, EC 2.3.1.129). Catalysed by UDP-N-acetylglucosamine acyltransferase: lpxA (J8C02_05405).
2. UDP-3-O-(3-hydroxytetradecanoyl)-N-acetylglucosamine => UDP-3-O-(3-hydroxytetradecanoyl)-D-glucosamine. UDP-3-O-(3-hydroxytetradecanoyl)-N-acetylglucosamine + H2O <=> UDP-3-O-(3-hydroxytetradecanoyl)-D-glucosamine + Acetate (R04587, EC 3.5.1.108). Catalysed by UDP-3-O-[3-hydroxymyristoyl] N-acetylglucosamine deacetylase: J8C02_09465.
3. UDP-3-O-(3-hydroxytetradecanoyl)-D-glucosamine => UDP-2,3-bis(3-hydroxytetradecanoyl)glucosamine. UDP-3-O-(3-hydroxytetradecanoyl)-D-glucosamine + (3R)-3-Hydroxytetradecanoyl-[acyl-carrier protein] <=> UDP-2,3-bis(3-hydroxytetradecanoyl)glucosamine + Acyl-carrier protein (R04550, EC 2.3.1.191). Catalysed by UDP-3-O-[3-hydroxymyristoyl] glucosamine N-acyltransferase: lpxD (J8C02_05470), lpxD (J8C02_10245).
4. UDP-2,3-bis(3-hydroxytetradecanoyl)glucosamine => Lipid X. UDP-2,3-bis(3-hydroxytetradecanoyl)glucosamine + H2O <=> UMP + Lipid X (R04549, EC 3.6.1.54). Catalysed by UDP-2,3-diacylglucosamine hydrolase: lpxI (J8C02_00590).
5. UDP-2,3-bis(3-hydroxytetradecanoyl)glucosamine + Lipid X => Lipid A disaccharide. UDP-2,3-bis(3-hydroxytetradecanoyl)glucosamine + Lipid X <=> UDP + Lipid A disaccharide (R04606, EC 2.4.1.182). Catalysed by lipid-A-disaccharide synthase: lpxB (J8C02_03215).
6. Lipid A disaccharide => 2,3,2'3'-Tetrakis(3-hydroxytetradecanoyl)-D-glucosaminyl-1,6-beta-D-glucosamine 1,4'-bisphosphate. ATP + Lipid A disaccharide <=> ADP + 2,3,2'3'-Tetrakis(3-hydroxytetradecanoyl)-D-glucosaminyl-1,6-beta-D-glucosamine 1,4'-bisphosphate (R04657, EC 2.7.1.130). Catalysed by tetraacyldisaccharide 4'-kinase: lpxK (J8C02_10520).
7. 2,3,2'3'-Tetrakis(3-hydroxytetradecanoyl)-D-glucosaminyl-1,6-beta-D-glucosamine 1,4'-bisphosphate => 3-Deoxy-D-manno-octulosonyl-lipid IV(A). 2,3,2'3'-Tetrakis(3-hydroxytetradecanoyl)-D-glucosaminyl-1,6-beta-D-glucosamine 1,4'-bisphosphate + CMP-3-deoxy-D-manno-octulosonate <=> 3-Deoxy-D-manno-octulosonyl-lipid IV(A) + CMP (R04658, EC 2.4.99.12). Catalysed by 3-deoxy-D-manno-octulosonic-acid transferase: J8C02_05585.
8. 3-Deoxy-D-manno-octulosonyl-lipid IV(A) => KDO2-lipid IVA. 3-Deoxy-D-manno-octulosonyl-lipid IV(A) + CMP-3-deoxy-D-manno-octulosonate <=> KDO2-lipid IVA + CMP (R05074, EC 2.4.99.13). Catalysed by 3-deoxy-D-manno-octulosonic-acid transferase: J8C02_05585.
9. KDO2-lipid IVA => Lauroyl-KDO2-lipid IV(A). Dodecanoyl-[acyl-carrier protein] + KDO2-lipid IVA <=> Lauroyl-KDO2-lipid IV(A) + Acyl-carrier protein (R05146, EC 2.3.1.241). Catalysed by Kdo2-lipid IVA lauroyltransferase/acyltransferase: J8C02_06180.
10. Lauroyl-KDO2-lipid IV(A) => KDO2-lipid A. Reaction R05075. No gene is listed for this step.

Further reactions
D-Arabinose 5-phosphate => 3-Deoxy-D-manno-octulosonate 8-phosphate. 3-Deoxy-D-manno-octulosonate 8-phosphate + Orthophosphate <=> Phosphoenolpyruvate + D-Arabinose 5-phosphate + H2O (R03254, EC 2.5.1.55). Catalysed by 2-dehydro-3-deoxyphosphooctonate aldolase (KDO 8-P synthase): kdsA (J8C02_05770).
3-Deoxy-D-manno-octulosonate 8-phosphate => 3-Deoxy-D-manno-octulosonate. 3-Deoxy-D-manno-octulosonate 8-phosphate + H2O <=> 3-Deoxy-D-manno-octulosonate + Orthophosphate (R03350, EC 3.1.3.45). Catalysed by 3-deoxy-D-manno-octulosonate 8-phosphate phosphatase (KDO 8-P phosphatase): J8C02_13095.
3-Deoxy-D-manno-octulosonate => CMP-3-deoxy-D-manno-octulosonate. CTP + 3-Deoxy-D-manno-octulosonate <=> Diphosphate + CMP-3-deoxy-D-manno-octulosonate (R03351, EC 2.7.7.38). Catalysed by 3-deoxy-manno-octulosonate cytidylyltransferase (CMP-KDO synthetase): kdsB (J8C02_12745).
Sedoheptulose 7-phosphate <=> D-glycero-beta-D-manno-Heptose 7-phosphate (R05645, EC 5.3.1.28). Catalysed by D-sedoheptulose 7-phosphate isomerase: J8C02_07980.
D-glycero-beta-D-manno-Heptose 7-phosphate => D-glycero-beta-D-manno-Heptose 1,7-bisphosphate. ATP + D-glycero-beta-D-manno-Heptose 7-phosphate <=> ADP + D-glycero-beta-D-manno-Heptose 1,7-bisphosphate (R05646, EC 2.7.1.167). Catalysed by D-glycero-beta-D-manno-heptose-7-phosphate kinase: rfaE1 (J8C02_00560), J8C02_10420.
D-glycero-beta-D-manno-Heptose 1,7-bisphosphate => D-glycero-beta-D-manno-Heptose 1-phosphate. D-glycero-beta-D-manno-Heptose 1,7-bisphosphate + H2O <=> D-glycero-beta-D-manno-Heptose 1-phosphate + Orthophosphate (R05647, EC 3.1.3.82). Catalysed by D-glycero-D-manno-heptose 1,7-bisphosphate phosphatase: J8C02_07620.
D-glycero-beta-D-manno-Heptose 1-phosphate => ADP-D-glycero-beta-D-manno-heptose. ATP + D-glycero-beta-D-manno-Heptose 1-phosphate <=> Diphosphate + ADP-D-glycero-beta-D-manno-heptose (R05644, EC 2.7.7.70). Catalysed by D-glycero-beta-D-manno-heptose 1-phosphate adenylyltransferase: rfaE2 (J8C02_02055), rfaE2 (J8C02_02850).
Sedoheptulose 7-phosphate <=> D-glycero-alpha-D-manno-Heptose 7-phosphate (R09769, EC 5.3.1.28). Catalysed by D-sedoheptulose 7-phosphate isomerase: J8C02_07980.
D-glycero-alpha-D-manno-Heptose 7-phosphate => D-glycero-alpha-D-manno-Heptose 1,7-bisphosphate. D-glycero-alpha-D-manno-Heptose 7-phosphate + ATP <=> D-glycero-alpha-D-manno-Heptose 1,7-bisphosphate + ADP (R09770, EC 2.7.1.168). Catalysed by D-glycero-alpha-D-manno-heptose-7-phosphate kinase: J8C02_05310.
D-glycero-alpha-D-manno-Heptose 1,7-bisphosphate => D-glycero-alpha-D-manno-Heptose 1-phosphate. D-glycero-alpha-D-manno-Heptose 1,7-bisphosphate + H2O <=> D-glycero-alpha-D-manno-Heptose 1-phosphate + Orthophosphate (R09771, EC 3.1.3.83). Catalysed by D-glycero-D-manno-heptose 1,7-bisphosphate phosphatase: J8C02_07620.
Octadecanoyl-[acyl-carrier protein] + H. pylori KDO2-lipid IVA <=> Stearoyl-KDO2-lipid IVA + Acyl-carrier protein (R12193, EC 2.3.1.-). Catalysed by Kdo2-lipid IVA lauroyltransferase/acyltransferase: J8C02_06180.
D-Arabinose 5-phosphate <=> D-Ribulose 5-phosphate (R01530, EC 5.3.1.13). Catalysed by arabinose-5-phosphate isomerase: J8C02_08555.
3-Deoxy-D-manno-octulosonyl-lipid IV(A) + CMP-3-deoxy-D-manno-octulosonate <=> Di[3-deoxy-D-manno-octulosonyl]-lipid IV(A) + CMP (R06285, EC 2.4.99.13). Catalysed by 3-deoxy-D-manno-octulosonic-acid transferase: J8C02_05585.

Other genes on the map
waaC (J8C02_05890): lipopolysaccharide heptosyltransferase I [K02841; EC 2.4.99.23]
waaF (J8C02_13510): lipopolysaccharide heptosyltransferase II [K02843; EC 2.4.99.24]
J8C02_03055: glycosyltransferase family 9 protein [K02849; EC 2.4.99.25]

This pathway is Lipopolysaccharide biosynthesis - Chloracidobacterium sp. MS 40/45.
KEGG pathway chlo00540
Class: Metabolism > Glycan biosynthesis and metabolism
